A KEGG organism pathway
Organism: Kosakonia styphnolobii (Prokaryotes > Bacteria > Enterobacteria > Kosakonia)
Derived from the reference map by orthology, which does not show that the pathway is active here.
Only part of this genome's gene assignments is listed here.

Reaction sequence 1 (genes listed for only part of it):
Step 1: 3-Phospho-D-glycerate => 3-Phosphonooxypyruvate. Reaction R01513.
Step 2: 3-Phosphonooxypyruvate => O-Phospho-L-serine. O-Phospho-L-serine + 2-Oxoglutarate <=> 3-Phosphonooxypyruvate + L-Glutamate (R04173, EC 2.6.1.52). Catalysed by phosphoserine aminotransferase: serC (Q5705_08370).
Step 3: O-Phospho-L-serine => L-Serine. O-Phospho-L-serine + H2O <=> L-Serine + Orthophosphate (R00582, EC 3.1.3.3). Catalysed by phosphoserine phosphatase: serB (Q5705_13175).

Further reactions:
Phosphoenolpyruvate => Oxaloacetate. Orthophosphate + Oxaloacetate <=> H2O + Phosphoenolpyruvate + CO2 (R00345, EC 4.1.1.31). Catalysed by phosphoenolpyruvate carboxylase: ppc (Q5705_18385).
Acetate <=> Acetyl phosphate. ATP + Acetate <=> ADP + Acetyl phosphate (R00315, EC 2.7.2.1). Catalysed by acetate kinase: ackA (Q5705_04660).
Acetyl phosphate <=> Acetyl-CoA. Acetyl-CoA + Orthophosphate <=> CoA + Acetyl phosphate (R00230, EC 2.3.1.8). Catalysed by phosphate acetyltransferase: pta (Q5705_04665).
Acetate <=> Acetyl-CoA. ATP + Acetate + CoA <=> AMP + Diphosphate + Acetyl-CoA (R00235, EC 6.2.1.1). Catalysed by acetyl-CoA synthetase: acs (Q5705_11880).
D-Fructose 1,6-bisphosphate => D-Fructose 6-phosphate. D-Fructose 1,6-bisphosphate + H2O <=> D-Fructose 6-phosphate + Orthophosphate (R00762, EC 3.1.3.11). Catalysed by fructose-1,6-bisphosphatase II: glpX (Q5705_18485).
D-Fructose 6-phosphate => D-Fructose 1,6-bisphosphate. ATP + D-Fructose 6-phosphate <=> ADP + D-Fructose 1,6-bisphosphate (R00756, EC 2.7.1.11). Catalysed by 6-phosphofructokinase 1: pfkA (Q5705_18525).
2-Phospho-D-glycerate <=> 3-Phospho-D-glycerate (R01518, EC 5.4.2.11). Catalysed by 2,3-bisphosphoglycerate-dependent phosphoglycerate mutase: gpmA (Q5705_07460).
CO2 => Formate. CO2 + Hydrogen <=> Formate (R12754, EC 1.17.98.5). Catalysed by formate dehydrogenase (hydrogenase) / hydrogen-dependent carbon dioxide reductase: fdhF (Q5705_11860), fdhF (Q5705_16355).

Name of this pathway: Methane metabolism - Kosakonia styphnolobii
KEGG pathway ksy00680
Class: Metabolism > Energy metabolism

Methane is metabolized principally by methanotrophs and methanogens in the global carbon cycle. Methanotrophs consume methane as the only source of carbon, while methanogens produce methane as a metabolic byproduct. Methylotrophs, which are microorganisms that can obtain energy for growth by oxidizing one-carbon compounds, such as methanol and methane, are situated between methanotrophs and methanogens. Methanogens can obtain energy for growth by converting a limited number of substrates to methane under anaerobic conditions. Three types of methanogenic pathways are known: CO2 to methane, methanol to methane, and acetate to methane. Methanogens use 2-mercaptoethanesulfonate (CoM; coenzyme M) as the terminal methyl carrier in methanogenesis and have four enzymes for CoM biosynthesis. Coenzyme B-Coenzyme M heterodisulfide reductase (Hdr), requiring for the final reaction steps of methanogenic pathway, is divided into two types: cytoplasmic HdrABC in most methanogens and membrane-bound HdrED in Methanosarcina species. In methanotrophs and methyltrophs methane is oxidized to form formaldehyde, which is at the diverging point for further oxidation to CO2 for energy source and assimilation for biosynthesis. There are three pathways that convert formaldehyde to C2 or C3 compounds: serine pathway, ribulose monophosphate pathway, and xylulose monophosphate pathway. The first two pathways are found in prokaryotes and the third is found in yeast. As a special case of methylotrophs, various amines can be used as carbon sources in trimethylamine metabolism.
